Pathway: Pantothenate and CoA biosynthesis - Mycobacterium tuberculosis H37Rv
KEGG pathway mtu00770
Organism: Mycobacterium tuberculosis H37Rv (Prokaryotes > Bacteria > Actinomycetota > Mycobacterium)
Projected from a reference pathway through KEGG orthologs, so not all of it need apply to this organism.
Class: Metabolism > Metabolism of cofactors and vitamins

[Pantothenate biosynthesis, valine/L-aspartate => pantothenate (module M00119, complete in this genome)]
Step 1: L-Valine <=> 3-Methyl-2-oxobutanoic acid. L-Valine + 2-Oxoglutarate <=> 3-Methyl-2-oxobutanoic acid + L-Glutamate (R01214, EC 2.6.1.42). Catalysed by branched-chain amino acid aminotransferase: ilvE (Rv2210c).
Step 2: 3-Methyl-2-oxobutanoic acid => 2-Dehydropantoate. 5,10-Methylenetetrahydrofolate + 3-Methyl-2-oxobutanoic acid + H2O <=> Tetrahydrofolate + 2-Dehydropantoate (R01226, EC 2.1.2.11). Catalysed by 3-methyl-2-oxobutanoate hydroxymethyltransferase: panB (Rv2225).
Step 3: 2-Dehydropantoate <=> (R)-Pantoate. (R)-Pantoate + NADP+ <=> 2-Dehydropantoate + NADPH + H+ (R02472, EC 1.1.1.169). Catalysed by 2-dehydropantoate 2-reductase: Rv2573.
Step 4: New starting compound: L-Aspartate => beta-Alanine. L-Aspartate <=> beta-Alanine + CO2 (R00489, EC 4.1.1.11). Catalysed by aspartate 1-decarboxylase: panD (Rv3601c).
Step 5: (R)-Pantoate + beta-Alanine => Pantothenate. ATP + (R)-Pantoate + beta-Alanine <=> AMP + Diphosphate + Pantothenate (R02473, EC 6.3.2.1). Catalysed by pantoate--beta-alanine ligase: panC (Rv3602c).

[Coenzyme A biosynthesis, pantothenate => CoA (module M00120, complete in this genome)]
Step 1: Pantothenate => D-4'-Phosphopantothenate. ATP + Pantothenate <=> ADP + D-4'-Phosphopantothenate (R03018, EC 2.7.1.33). Catalysed by type I pantothenate kinase: coaA (Rv1092c); type III pantothenate kinase: Rv3600c.
Step 2: D-4'-Phosphopantothenate => (R)-4'-Phosphopantothenoyl-L-cysteine. CTP + D-4'-Phosphopantothenate + L-Cysteine <=> CMP + Diphosphate + (R)-4'-Phosphopantothenoyl-L-cysteine (R04231, EC 6.3.2.5). Catalysed by phosphopantothenoylcysteine decarboxylase / phosphopantothenate---cysteine ligase: dfp (Rv1391).
Step 3: (R)-4'-Phosphopantothenoyl-L-cysteine => Pantetheine 4'-phosphate. (R)-4'-Phosphopantothenoyl-L-cysteine <=> Pantetheine 4'-phosphate + CO2 (R03269, EC 4.1.1.36). Catalysed by phosphopantothenoylcysteine decarboxylase / phosphopantothenate---cysteine ligase: dfp.
Step 4: Pantetheine 4'-phosphate <=> Dephospho-CoA. ATP + Pantetheine 4'-phosphate <=> Diphosphate + Dephospho-CoA (R03035, EC 2.7.7.3). Catalysed by pantetheine-phosphate adenylyltransferase: kdtB (Rv2965c).
Step 5: Dephospho-CoA => CoA. ATP + Dephospho-CoA <=> ADP + CoA (R00130, EC 2.7.1.24). Catalysed by dephospho-CoA kinase: coaE (Rv1631).

[Further reactions]
- 3-Aminopropanal => beta-Alanine. 3-Aminopropanal + NAD+ + H2O <=> beta-Alanine + NADH + H+ (R00904, EC 1.2.1.3). Catalysed by aldehyde dehydrogenase (NAD+): Rv0147, Rv0223c, aldA (Rv0768).
- Pantetheine 4'-phosphate <=> Dephospho-CoA. Dephospho-CoA + H2O <=> Pantetheine 4'-phosphate + AMP (R03036, EC 3.6.1.9). Catalysed by nucleoside triphosphate diphosphatase: Rv1021.
- CoA + Apo-[acyl-carrier protein] => Acyl-carrier protein + Adenosine 3',5'-bisphosphate. CoA + Apo-[acyl-carrier protein] <=> Adenosine 3',5'-bisphosphate + Acyl-carrier protein (R01625, EC 2.7.8.7). Catalysed by holo-[acyl-carrier protein] synthase: acpS (Rv2523c); enterobactin synthetase component D / holo-[acyl-carrier protein] synthase: pptT (Rv2794c).
- Acyl-carrier protein => Pantetheine 4'-phosphate + Apo-[acyl-carrier protein]. Acyl-carrier protein + H2O <=> Pantetheine 4'-phosphate + Apo-[acyl-carrier protein] (R01623, EC 3.1.4.14). Catalysed by [acyl-carrier-protein] phosphodiesterase: Rv2795c.
- Pyruvate => (S)-2-Acetolactate. (S)-2-Acetolactate + CO2 <=> 2 Pyruvate (R00226, EC 2.2.1.6). Catalysed by acetolactate synthase I/II/III large subunit: ilvB1 (Rv3003c), ilvB2 (Rv3470c), ilvX (Rv3509c); acetolactate synthase I/III small subunit: ilvN (Rv3002c).
- (S)-2-Acetolactate => (R)-2,3-Dihydroxy-3-methylbutanoate. (R)-2,3-Dihydroxy-3-methylbutanoate + NADP+ <=> (S)-2-Acetolactate + NADPH + H+ (R04439, EC 1.1.1.86). Catalysed by ketol-acid reductoisomerase: ilvC (Rv3001c).
- (R)-2,3-Dihydroxy-3-methylbutanoate => 3-Methyl-2-oxobutanoic acid. (R)-2,3-Dihydroxy-3-methylbutanoate <=> 3-Methyl-2-oxobutanoic acid + H2O (R04441, EC 4.2.1.9). Catalysed by dihydroxy-acid dehydratase: ilvD (Rv0189c).
- Pantetheine => Pantetheine 4'-phosphate. ATP + Pantetheine <=> ADP + Pantetheine 4'-phosphate (R02971, EC 2.7.1.33). Catalysed by type I pantothenate kinase: coaA; type III pantothenate kinase: Rv3600c.
- N-((R)-Pantothenoyl)-L-cysteine => (R)-4'-Phosphopantothenoyl-L-cysteine. ATP + N-((R)-Pantothenoyl)-L-cysteine <=> ADP + (R)-4'-Phosphopantothenoyl-L-cysteine (R04391, EC 2.7.1.33). Catalysed by type I pantothenate kinase: coaA; type III pantothenate kinase: Rv3600c.

[Compounds on the reference map, across all species]
CoA; Pyruvate; L-Aspartate; Adenosine 3',5'-bisphosphate; L-Cysteine; beta-Alanine; Uracil; 3-Methyl-2-oxobutanoic acid; L-Valine; Acyl-carrier protein; 5,6-Dihydrouracil; (R)-Pantoate; Spermine; Pantetheine; Pantothenate; Dephospho-CoA; 2-Dehydropantoate; (R)-4-Dehydropantoate; (R)-3,3-Dimethylmalate; Pantetheine 4'-phosphate; 3-Ureidopropionate; D-4'-Phosphopantothenate; Apo-[acyl-carrier protein]; N-((R)-Pantothenoyl)-L-cysteine; (R)-2,3-Dihydroxy-3-methylbutanoate; (R)-4'-Phosphopantothenoyl-L-cysteine; 3-Aminopropanal; Pantothenol; (S)-2-Acetolactate; (R)-4-Phosphopantoate

[Modules complete in this genome]
- Valine/isoleucine biosynthesis, pyruvate => valine / 2-oxobutanoate => isoleucine (M00019)
- Pantothenate biosynthesis, valine/L-aspartate => pantothenate (M00119)
- Coenzyme A biosynthesis, pantothenate => CoA (M00120)

[Related pathways]
- Glycolysis / Gluconeogenesis; Pyrimidine metabolism; Alanine, aspartate and glutamate metabolism; Cysteine and methionine metabolism; Arginine and proline metabolism; beta-Alanine metabolism; Propanoate metabolism
